Gluconeogenesis in Geosporobacter ferrireducens IRF9

Genome GCF_001750685.1 (Clostridia); 1 of 6 orthologous groups present.

- PpsA, Phosphoenolpyruvate synthase/pyruvate phosphate dikinase (COG0574; EC 2.7.9.1;EC 2.7.9.2): Gferi_RS02210 (WP_069974085.1, 874 aa), Gferi_RS08025 (WP_069975297.1, 876 aa), Gferi_RS08755 (WP_069975589.1, 877 aa), Gferi_RS21475 (WP_069980160.1, 871 aa), Gferi_RS21875 (WP_069980267.1, 785 aa), Gferi_RS21975 (WP_069980284.1, 786 aa), Gferi_RS22215 (WP_069980328.1, 873 aa)
  pyruvate + phosphate + ATP = phosphoenolpyruvate + AMP + diphosphate + H(+); pyruvate + ATP + H2O = phosphoenolpyruvate + AMP + phosphate + 2 H(+)
Not found in this genome: PckA (COG1866), PckG (COG1274), Fbp (COG0158), FbpC (COG3855), SuhB (COG0483)
